Wybutosine-tRNA(Phe) biosynthesis in Branchiostoma lanceolatum

Class: tRNA modification. Proteins placed by automatic annotation (unreviewed entries).

Member: tRNA 4-demethylwyosine synthase (AdoMet-dependent) (EC 4.1.3.44). Genes: TYW1 (BLAG_LOCUS1490, A0A8J9W3Z4)
  N(1)-methylguanosine(37) in tRNA(Phe) + pyruvate + S-adenosyl-L-methionine = 4-demethylwyosine(37) in tRNA(Phe) + 5'-deoxyadenosine + L-methionine + CO2 + H2O [RHEA:36347]
Member: tRNA(Phe) 7-[(3-amino-3-carboxypropyl)-4-demethylwyosine(37)-N(4)]-methyltransferase (EC 2.1.1.282). Genes: TYW3 (BLAG_LOCUS24303, A0A8K0AE16)
  4-demethyl-7-[(3S)-3-amino-3-carboxypropyl]wyosine(37) in tRNA(Phe) + S-adenosyl-L-methionine = 7-[(3S)-3-amino-3-carboxypropyl]wyosine(37) in tRNA(Phe) + S-adenosyl-L-homocysteine + H(+) [RHEA:36635]
Member: tRNA(Phe) {7-[3-amino-3-(methoxycarbonyl)propyl]wyosine(37)-N}-methoxycarbonyltransferase (EC 2.3.1.231); tRNA(Phe) [7-(3-amino-3-carboxypropyl)wyosine(37)-O]-methyltransferase (EC 2.1.1.290). Genes: LCMT2 (BLAG_LOCUS2803, A0A8J9WF63)
  7-[(3S)-(3-amino-3-methoxycarbonyl)propyl]wyosine(37) in tRNA(Phe) + S-adenosyl-L-methionine + CO2 = wybutosine(37) in tRNA(Phe) + S-adenosyl-L-homocysteine + 2 H(+) [RHEA:37119]
  7-[(3S)-3-amino-3-carboxypropyl]wyosine(37) in tRNA(Phe) + S-adenosyl-L-methionine = 7-[(3S)-(3-amino-3-methoxycarbonyl)propyl]wyosine(37) in tRNA(Phe) + S-adenosyl-L-homocysteine [RHEA:36903]
Member: tRNA (uracil(54)-C(5))-methyltransferase (EC 2.1.1.35). Genes: TRMT2B (BLAG_LOCUS17016, A0A8K0EPV3)
  uridine(54) in tRNA + S-adenosyl-L-methionine = 5-methyluridine(54) in tRNA + S-adenosyl-L-homocysteine + H(+) [RHEA:42712]
